Acetyl-CoA biosynthesis in Pirellulimonas nuda

Class: Metabolic intermediate biosynthesis. Proteins placed by automatic annotation (unreviewed entries).

Sub-pathway: acetyl-CoA from acetate
Step 1 of 2: acetate kinase (EC 2.7.2.1). Genes: ackA (Pla175_40390, A0A518DGM4)
  acetate + ATP = acetyl phosphate + ADP [RHEA:11352]
